# Tyrosine metabolism - Carnobacterium divergens
KEGG pathway cdj00350
Organism: Carnobacterium divergens (Prokaryotes > Bacteria > Bacilli > Carnobacterium)
Projected from a reference pathway through KEGG orthologs, so not all of it need apply to this organism.
Class: Metabolism > Amino acid metabolism

[Reactions]
  3,4-Dihydroxyphenylethyleneglycol <=> 3,4-Dihydroxymandelaldehyde. 3,4-Dihydroxyphenylethyleneglycol + NAD+ <=> 3,4-Dihydroxymandelaldehyde + NADH + H+ (R04880, EC 1.1.1.1). Catalysed by acetaldehyde dehydrogenase / alcohol dehydrogenase: BFC22_09315; alcohol dehydrogenase, propanol-preferring: BFC22_04100.

[Other genes on the map]
  BFC22_00400: tyrosine decarboxylase [K22330; EC 4.1.1.25]
